Organism: Allium sativum
Source: MapMan bin assignment (PLAZA 5.0)

Genes assigned to this bin (2):
- Asa1G00383
- Asa1G00384

MapMan bin: Phytohormone action > salicylic acid > conjugation and degradation > salicylic acid 3-hydroxylase (DLO)
Identifier: 11.8.3.4
Parent bin: Phytohormone action > salicylic acid > conjugation and degradation
